A KEGG organism pathway
Organism: Macaca mulatta (rhesus monkey) (Eukaryotes > Animals > Mammals > Primates)
Derived from the reference map by orthology, which does not show that the pathway is active here.

Genes
- SKP1 (100423634): S-phase kinase-associated protein 1 [K03094]
- 100424232: ubiquitin-conjugating enzyme E2 Q2-like isoform X1 [K10582; EC 2.3.2.23]
- CDC34 (100425016): ubiquitin-conjugating enzyme E2 R1 [K02207; EC 2.3.2.23]
- UBE2QL1 (100426423): ubiquitin-conjugating enzyme E2Q-like protein 1 isoform X1 [K10582; EC 2.3.2.23]
- 100428355: elongin-C [K03872]
- UBE2Q2 (100428498): ubiquitin-conjugating enzyme E2 Q2 isoform X14 [K10582; EC 2.3.2.23]
- RPS27A (106992282): ubiquitin-40S ribosomal protein S27a [K02977]
- 106995043: ubiquitin-conjugating enzyme E2 N-like [K10580; EC 2.3.2.23]
- VHL (106996285): von Hippel-Lindau disease tumor suppressor isoform X1 [K03871]
- 114672263: DNA damage-binding protein 2 [K10140]
- ERCC8 (693362): DNA excision repair protein ERCC-8 isoform X1 [K10570]
- FBXW8 (693388): F-box/WD repeat-containing protein 8 isoform X1 [K10264]
- PIAS1 (693445): E3 SUMO-protein ligase PIAS1 [K04706; EC 2.3.2.-]
- 693688: ubiquitin-conjugating enzyme E2 C [K06688; EC 2.3.2.23]
- UBE2A (693716): ubiquitin-conjugating enzyme E2 A [K10573; EC 2.3.2.23]
- ANAPC4 (694006): anaphase-promoting complex subunit 4 [K03351]
- WWP1 (694098): NEDD4-like E3 ubiquitin-protein ligase WWP1 [K05633; EC 2.3.2.26]
- DDB1 (694253): DNA damage-binding protein 1 isoform X1 [K10610]
- UBE2D2 (694667): ubiquitin-conjugating enzyme E2 D2 isoform X1 [K06689; EC 2.3.2.23]
- 694921: E3 ubiquitin-protein ligase SIAH1 [K04506; EC 2.3.2.27]
- FBXW7 (695101): F-box/WD repeat-containing protein 7 [K10260]
- UBE2F (695394): NEDD8-conjugating enzyme UBE2F [K10687; EC 2.3.2.34]
- HERC4 (695571): probable E3 ubiquitin-protein ligase HERC4 [K10615; EC 2.3.2.26]
- 696017: ubiquitin-conjugating enzyme E2 N-like [K10580; EC 2.3.2.23]
- UBB (696110): polyubiquitin-B [K08770]
- PRPF19 (696170): pre-mRNA-processing factor 19 [K10599; EC 2.3.2.27]
- UBE2W (696276): ubiquitin-conjugating enzyme E2 W [K10688; EC 2.3.2.23, 2.3.2.25]
- CUL4B (696410): cullin-4B isoform X2 [K10609]
- UBA3 (696493): NEDD8-activating enzyme E1 catalytic subunit [K10686; EC 6.2.1.64]
- PIAS2 (696737): E3 SUMO-protein ligase PIAS2 isoform X4 [K16063; EC 2.3.2.-]
- FBXO4 (697007): F-box only protein 4 isoform X1 [K10291]
- STUB1 (697105): E3 ubiquitin-protein ligase CHIP [K09561; EC 2.3.2.27]
- UBE2U (697545): ubiquitin-conjugating enzyme E2 U isoform X1 [K10584; EC 2.3.2.23]
- BIRC7 (697671): baculoviral IAP repeat-containing protein 7 isoform X1 [K16061]
- UBE2L3 (697675): ubiquitin-conjugating enzyme E2 L3 [K04552; EC 2.3.2.23]
- DET1 (697994): DET1 homolog [K10571]
- XIAP (698057): E3 ubiquitin-protein ligase XIAP [K04725; EC 2.3.2.27]
- ANAPC1 (698073): anaphase-promoting complex subunit 1 isoform X1 [K03348]
- CUL2 (698384): cullin-2 [K03870]
- 698894: ubiquitin-conjugating enzyme E2 N-like [K10580; EC 2.3.2.23]
- ELOC (698922): transcription elongation factor B polypeptide 1 [K03872]
- CDC16 (699089): cell division cycle protein 16 homolog [K03353]
- UBE2E2 (699101): ubiquitin-conjugating enzyme E2 E2 [K20217; EC 2.3.2.23]
- RHOBTB1 (699132): rho-related BTB domain-containing protein 1 [K07868]
- CUL7 (699545): cullin-7 isoform X2 [K10613]
- NEDD4 (699550): E3 ubiquitin-protein ligase NEDD4 isoform X1 [K10591; EC 2.3.2.26]
- UBE2K (699734): ubiquitin-conjugating enzyme E2 K [K04649; EC 2.3.2.23]
- ANAPC5 (699821): anaphase-promoting complex subunit 5 isoform X1 [K03352]
- UBE4A (699836): ubiquitin conjugation factor E4 A [K10596; EC 2.3.2.27]
- UBE2Z (699906): ubiquitin-conjugating enzyme E2 Z [K10585; EC 2.3.2.23]
- PPIL2 (700024): LOW QUALITY PROTEIN: RING-type E3 ubiquitin-protein ligase PPIL2 [K10598; EC 5.2.1.8]
- ELOB (700034): elongin-B [K03873]
- HUWE1 (700136): E3 ubiquitin-protein ligase HUWE1 [K10592; EC 2.3.2.26]
- NEDD4L (700282): E3 ubiquitin-protein ligase NEDD4-like isoform X1 [K13305; EC 2.3.2.26]
- PML (700379): protein PML [K10054; EC 2.3.2.-]
- UBE2S (700592): ubiquitin-conjugating enzyme E2 S [K10583; EC 2.3.2.23]
- SKP2 (700617): S-phase kinase-associated protein 2 isoform X1 [K03875]
- UBE2J2 (700798): ubiquitin-conjugating enzyme E2 J2 isoform X1 [K04554; EC 2.3.2.23]
- UBE2E1 (701036): ubiquitin-conjugating enzyme E2 E1 isoform X2 [K20217; EC 2.3.2.23]
- UBE2J1 (701100): ubiquitin-conjugating enzyme E2 J1 isoform X1 [K10578; EC 2.3.2.23]
- UBE2D1 (701491): ubiquitin-conjugating enzyme E2 D1 [K06689; EC 2.3.2.23]
- UBE2R2 (701507): ubiquitin-conjugating enzyme E2 R2 isoform X1 [K02207; EC 2.3.2.23]
- RCHY1 (701580): RING finger and CHY zinc finger domain-containing protein 1 [K10144; EC 2.3.2.27]
- ANAPC10 (701694): anaphase-promoting complex subunit 10 isoform X4 [K03357]
- UBE2H (702056): ubiquitin-conjugating enzyme E2 H [K10576; EC 2.3.2.23]
- CDC20 (702317): cell division cycle protein 20 homolog [K03363]
- BIRC3 (702468): baculoviral IAP repeat-containing protein 3 [K16060]
- BIRC2 (702592): baculoviral IAP repeat-containing protein 2 [K16060]
- TRIM32 (702595): E3 ubiquitin-protein ligase TRIM32 [K10607; EC 2.3.2.27]
- HERC3 (703108): probable E3 ubiquitin-protein ligase HERC3 [K10614; EC 2.3.2.26]
- 703337: ubiquitin-conjugating enzyme E2 N [K10580; EC 2.3.2.23]
- CBLB (703879): E3 ubiquitin-protein ligase CBL-B isoform X1 [K22517; EC 2.3.2.27]
- CBL (704311): E3 ubiquitin-protein ligase CBL [K04707; EC 2.3.2.27]
- NHLRC1 (704451): E3 ubiquitin-protein ligase NHLRC1 [K10602; EC 2.3.2.27]
- 704498: ubiquitin [K02927]
- UBE2E3 (704530): ubiquitin-conjugating enzyme E2 E3 [K20217; EC 2.3.2.23]
- UBA7 (704875): ubiquitin-like modifier-activating enzyme 7 [K10698; EC 6.2.1.45]
- WWP2 (705464): NEDD4-like E3 ubiquitin-protein ligase WWP2 [K05630; EC 2.3.2.26]
- UBE2L6 (705561): ubiquitin/ISG15-conjugating enzyme E2 L6 isoform X1 [K04553; EC 2.3.2.23]
- UBA2 (705808): SUMO-activating enzyme subunit 2 isoform X1 [K10685; EC 6.2.1.45]
- CDC26 (706165): anaphase-promoting complex subunit CDC26 [K03359]
- HERC1 (706308): probable E3 ubiquitin-protein ligase HERC1 isoform X7 [K10594; EC 2.3.2.26]
- UBA1 (706324): ubiquitin-like modifier-activating enzyme 1 isoform X1 [K03178; EC 6.2.1.45]
- ANAPC2 (706384): anaphase-promoting complex subunit 2 [K03349]
- PIAS3 (706775): LOW QUALITY PROTEIN: E3 SUMO-protein ligase PIAS3 [K16064; EC 2.3.2.-]
- UBR5 (707163): E3 ubiquitin-protein ligase UBR5 isoform X3 [K10593; EC 2.3.2.26]
- 707320: ubiquitin-conjugating enzyme E2 C [K06688; EC 2.3.2.23]
- UBE3B (707324): ubiquitin-protein ligase E3B isoform X1 [K10588; EC 2.3.2.26]
- CUL3 (707550): cullin-3 [K03869]
- CUL5 (707559): LOW QUALITY PROTEIN: cullin-5 [K10612]
- ITCH (707640): E3 ubiquitin-protein ligase Itchy homolog isoform X1 [K05632; EC 2.3.2.26]
- UBE2D4 (707831): ubiquitin-conjugating enzyme E2 D4 isoform X3 [K06689; EC 2.3.2.23]
- 708161: ubiquitin-like isoform X2 [K02927]
- COP1 (708802): E3 ubiquitin-protein ligase COP1 [K10143; EC 2.3.2.27]
- FBXW11 (708990): F-box/WD repeat-containing protein 11 [K03362]
- ANAPC7 (709012): anaphase-promoting complex subunit 7 isoform X1 [K03354]
- ANAPC16 (709147): anaphase-promoting complex subunit 16 [K25229]
- MGRN1 (709272): E3 ubiquitin-protein ligase MGRN1 isoform X1 [K10604; EC 2.3.2.27]
- UBE2C (709380): ubiquitin-conjugating enzyme E2 C isoform X1 [K06688; EC 2.3.2.23]
- BIRC6 (709443): baculoviral IAP repeat-containing protein 6 isoform X1 [K10586; EC 2.3.2.23]
- MID1 (709683): E3 ubiquitin-protein ligase Midline-1 isoform X1 [K08285; EC 2.3.2.27]
- RBX1 (710252): E3 ubiquitin-protein ligase RBX1 [K03868; EC 2.3.2.32]
- UBE2O (710529): (E3-independent) E2 ubiquitin-conjugating enzyme isoform X1 [K10581; EC 2.3.2.24]
- KLHL13 (710546): kelch-like protein 13 isoform X3 [K10447]
- TRIP12 (710560): E3 ubiquitin-protein ligase TRIP12 isoform X1 [K10590; EC 2.3.2.26]
- CUL1 (710581): cullin-1 [K03347]
- UBE2B (710678): ubiquitin-conjugating enzyme E2 B [K10574; EC 2.3.2.23]
- UBE2D3 (710772): ubiquitin-conjugating enzyme E2 D3 [K06689; EC 2.3.2.23]
- KLHL9 (710804): kelch-like protein 9 [K10447]
- UBE2G2 (710862): ubiquitin-conjugating enzyme E2 G2 [K04555; EC 2.3.2.23]
- PRKN (710899): E3 ubiquitin-protein ligase parkin isoform X1 [K04556; EC 2.3.2.31]
- TRIM37 (710934): E3 ubiquitin-protein ligase TRIM37 [K10608; EC 2.3.2.27]
- MAP3K1 (710979): mitogen-activated protein kinase kinase kinase 1 [K04416; EC 2.7.11.25]
- SOCS1 (711180): suppressor of cytokine signaling 1 [K04694]
- UBE3A (711270): ubiquitin-protein ligase E3A [K10587; EC 2.3.2.26]
- UBA6 (711751): ubiquitin-like modifier-activating enzyme 6 isoform X1 [K10699; EC 6.2.1.45]
- BTRC (711843): F-box/WD repeat-containing protein 1A isoform X2 [K03362]
- UBE2M (712206): NEDD8-conjugating enzyme Ubc12 [K10579; EC 2.3.2.34]
- HERC2 (712294): E3 ubiquitin-protein ligase HERC2 isoform X1 [K10595; EC 2.3.2.26]
- BRCA1 (712634): breast cancer type 1 susceptibility protein homolog [K10605; EC 2.3.2.27]
- AIRE (712858): autoimmune regulator isoform X1 [K10603]
- UBC (712934): LOW QUALITY PROTEIN: polyubiquitin-C [K08770]
- CBLC (713112): E3 ubiquitin-protein ligase CBL-C isoform X2 [K22518; EC 2.3.2.27]
- UBE4B (713348): ubiquitin conjugation factor E4 B [K10597; EC 2.3.2.27]
- DDB2 (713813): DNA damage-binding protein 2 [K10140]
- CDC23 (714000): cell division cycle protein 23 homolog [K03355]
- CUL4A (714302): cullin-4A isoform X2 [K10609]
- PIAS4 (714328): E3 SUMO-protein ligase PIAS4 isoform X2 [K16065; EC 2.3.2.27]
- 714349: ubiquitin-conjugating enzyme E2 C [K06688; EC 2.3.2.23]
- ANAPC11 (714909): anaphase-promoting complex subunit 11 [K03358]
- RNF7 (714961): RING-box protein 2 [K10611]
- 715218: elongin-B [K03873]
- UBE2N (715437): ubiquitin-conjugating enzyme E2 N [K10580; EC 2.3.2.23]
- SOCS3 (715680): suppressor of cytokine signaling 3 [K04696]
- RHOBTB2 (716607): rho-related BTB domain-containing protein 2 isoform X1 [K07868]
- SIAH1 (716629): E3 ubiquitin-protein ligase SIAH1 [K04506; EC 2.3.2.27]
- SYVN1 (716698): E3 ubiquitin-protein ligase synoviolin [K10601; EC 2.3.2.27]
- TRAF6 (716907): TNF receptor-associated factor 6 [K03175; EC 2.3.2.27]
- UBOX5 (717166): RING finger protein 37 isoform X3 [K10600; EC 2.3.2.27]
- ANAPC13 (717294): anaphase-promoting complex subunit 13 [K12456]
- CDC27 (717321): cell division cycle protein 27 homolog isoform X1 [K03350]
- FANCL (717528): E3 ubiquitin-protein ligase FANCL isoform X2 [K10606; EC 2.3.2.27]
- SMURF2 (717902): E3 ubiquitin-protein ligase SMURF2 isoform X1 [K04678; EC 2.3.2.26]
- SAE1 (717918): SUMO-activating enzyme subunit 1 isoform X1 [K10684; EC 6.2.1.45]
- MDM2 (718284): E3 ubiquitin-protein ligase Mdm2 [K06643; EC 2.3.2.27]
- ANAPC15 (718333): anaphase-promoting complex subunit 15 [K25228]
- SMURF1 (718616): E3 ubiquitin-protein ligase SMURF1 [K04678; EC 2.3.2.26]
- UBE2Q1 (718733): ubiquitin-conjugating enzyme E2 Q1 [K10582; EC 2.3.2.23]
- RPS27A (718909): 40S ribosomal protein S27a [K02977]
- UBE3C (719956): ubiquitin-protein ligase E3C isoform X1 [K10589; EC 2.3.2.26]
- UBA52 (720243): ubiquitin-60S ribosomal protein L40 [K02927]
- KEAP1 (720514): kelch-like ECH-associated protein 1 [K10456]
- UBE2G1 (721528): ubiquitin-conjugating enzyme E2 G1 isoform X2 [K10575; EC 2.3.2.23]
- FZR1 (721711): fizzy-related protein homolog [K03364]
- UBE2I (722434): SUMO-conjugating enzyme UBC9 [K10577]
- FBXO2 (722738): F-box only protein 2 [K10099]

Name of this pathway: Ubiquitin mediated proteolysis - Macaca mulatta (rhesus monkey)
KEGG pathway mcc04120
Class: Genetic Information Processing > Folding, sorting and degradation

Protein ubiquitination plays an important role in eukaryotic cellular processes. It mainly functions as a signal for 26S proteasome dependent protein degradation. The addition of ubiquitin to proteins being degraded is performed by a reaction cascade consisting of three enzymes, named E1 (ubiquitin activating enzyme), E2 (ubiquitin conjugating enzyme), and E3 (ubiquitin ligase). Each E3 has specificity to its substrate, or proteins to be targeted by ubiquitination. Many E3s are discovered in eukaryotes and they are classified into four types: HECT type, U-box type, single RING-finger type, and multi-subunit RING-finger type. Multi-subunit RING-finger E3s are exemplified by cullin-Rbx E3s and APC/C. They consist of a RING-finger-containing subunit (RBX1 or RBX2) that functions to bind E2s, a scaffold-like cullin molecule, adaptor proteins, and a target recognizing subunit that binds substrates.

Related pathways
- Proteasome

References
- Kamura T. [Cullin-based E3 family] Tanpakushitsu Kakusan Koso 51:1167-72 (2006)
- Matsuda N. [Overview: hereditary disorders caused by dysfunction of ubiquitylation] Tanpakushitsu Kakusan Koso 51:1402-7 (2006)
- Tokunaga F. [E2 ubiquitin-conjugating enzymes: structures and functions] Tanpakushitsu Kakusan Koso 51:1150-6 (2006)
- Nalepa G et al. Drug discovery in the ubiquitin-proteasome system. Nat Rev Drug Discov 5:596-613 (2006) doi:10.1038/nrd2056
- Hsu YJ and Goodman SR. Spectrin and ubiquitination: a review. Cell Mol Biol (Noisy-le-grand) Suppl 51:OL801-7 (2005)
- Hatakeyama S and Nakayama KI. Ubiquitylation as a quality control system for intracellular proteins. J Biochem 134:1-8 (2003) doi:10.1093/jb/mvg106
- Lee J and Zhou P. DCAFs, the missing link of the CUL4-DDB1 ubiquitin ligase. Mol Cell 26:775-80 (2007) doi:10.1016/j.molcel.2007.06.001
